A KEGG organism pathway
Organism: Bradyrhizobium dasycarpae (Prokaryotes > Bacteria > Alphaproteobacteria > Bradyrhizobium)
Genes are placed on KEGG's reference pathway by orthology. The organism may not use every step.
Only part of this genome's gene assignments is listed here.

Reactions:
* Thiamin monophosphate => Thiamin diphosphate. ATP + Thiamin monophosphate <=> ADP + Thiamin diphosphate (R00617, EC 2.7.4.16). Catalysed by thiamine-monophosphate kinase: thiL (ACETMP_08655).

The pathway described above: Thiamine metabolism - Bradyrhizobium dasycarpae
KEGG pathway bdy00730
Class: Metabolism > Metabolism of cofactors and vitamins
